Organism: Paracoccus zhejiangensis. Proteins placed by automatic annotation (unreviewed entries).

Sub-pathway: 2-hydroxy-3-oxosuccinate from L-tartrate
Step 1 of 1: tartrate dehydrogenase (EC 1.1.1.93); D-malate dehydrogenase (decarboxylating) (EC 1.1.1.83); tartrate decarboxylase (EC 4.1.1.73). Genes: CX676_18850 (A0A2H5F4J7)
  (2R,3R)-tartrate + NAD(+) = 2-hydroxy-3-oxosuccinate + NADH + H(+) [RHEA:15209]
  (R)-malate + NAD(+) = pyruvate + CO2 + NADH [RHEA:18365]
  (2R,3R)-tartrate + H(+) = (R)-glycerate + CO2 [RHEA:13317]
  (2R,3S)-tartrate + NAD(+) = 2-hydroxy-3-oxosuccinate + NADH + H(+) [RHEA:16457]
  tartrate + NAD(+) = 2-hydroxy-3-oxosuccinate + NADH + H(+) [RHEA:18853]

Pathway: tartrate degradation (carbohydrate acid metabolism) in Paracoccus zhejiangensis.
